MapMan bin: Cell cycle organisation > DNA replication > elongation > DNA-tracking platform > PCNA sliding clamp loader complex > component RFC1
Species: Acer truncatum
Database: MapMan bin assignment (PLAZA 5.0)
Identifier: 13.2.3.4.2.1
Parent bin: Cell cycle organisation > DNA replication > elongation > DNA-tracking platform > PCNA sliding clamp loader complex

Genes assigned to this bin (1):
- Atru.chr7.2568
